Pathway: Biotin metabolism - Mycobacterium heckeshornense
KEGG pathway mhek00780
Organism: Mycobacterium heckeshornense (Prokaryotes > Bacteria > Actinomycetota > Mycobacterium)
Genes are placed on KEGG's reference pathway by orthology. The organism may not use every step.
Class: Metabolism > Metabolism of cofactors and vitamins

Biotin (vitamin H or vitamin B7) is the essential cofactor of biotin-dependent carboxylases, such as pyruvate carboxylase and acetyl-CoA carboxylase. Mammals cannot synthesize biotin, while in bacteria, fungi, and plants it is synthesized from pimelate thioester through different pathways. In E. coli and many organisms, pimelate thioester is derived from malonyl-ACP. The pathway starts with the methylation to malonyl-ACP methyl ester, followed by the fatty acid chain elongation cycle to form pimeloyl-ACP methyl ester, which is then demethylated to form pimeloyl-ACP. Pimeloyl-ACP is converted to biotin through the final four steps in the biotin bicyclic ring assembly, which are conserved among biotin-producing organisms. In B. subtilis, biotin is derived from pimeloyl-ACP formed by oxidative cleavage of long-chain acyl-ACPs. Some bacteria synthesize biotin from pimeloyl-CoA derived from pimelate. Biotin is covalently attached to biotin-dependent carboxylase by biotin protein ligase, also known as holocarboxylase synthase in mammals, to form an active holocarboxylase. After degradation of the biotinylated carboxylase into biocytin, it is further degraded by biotinidase to release free biotin, which is recycled in holocarboxylase synthesis. Biotin is catabolized by beta-oxidation of the valeric acid side chain or oxidation of sulfur in the heterocyclic ring.

Biotin biosynthesis, pimeloyl-ACP/CoA => biotin (module M00123, complete in this genome)
1. Pimeloyl-[acyl-carrier protein] => 8-Amino-7-oxononanoate. Pimeloyl-[acyl-carrier protein] + L-Alanine <=> 8-Amino-7-oxononanoate + Acyl-carrier protein + CO2 (R10124, EC 2.3.1.47). Catalysed by 8-amino-7-oxononanoate synthase: JMUB5695_02734.
2. New starting compound: Pimeloyl-CoA => 8-Amino-7-oxononanoate. Pimeloyl-CoA + L-Alanine <=> 8-Amino-7-oxononanoate + CoA + CO2 (R03210, EC 2.3.1.47). Catalysed by 8-amino-7-oxononanoate synthase: JMUB5695_02734.
3. 8-Amino-7-oxononanoate => 7,8-Diaminononanoate. S-Adenosyl-L-methionine + 8-Amino-7-oxononanoate <=> S-Adenosyl-4-methylthio-2-oxobutanoate + 7,8-Diaminononanoate (R03231, EC 2.6.1.62). Catalysed by adenosylmethionine---8-amino-7-oxononanoate aminotransferase: bioA (JMUB5695_02735).
4. 7,8-Diaminononanoate => Dethiobiotin. ATP + 7,8-Diaminononanoate + CO2 <=> ADP + Orthophosphate + Dethiobiotin (R03182, EC 6.3.3.3). Catalysed by dethiobiotin synthetase: bioD (JMUB5695_02733).
5. Dethiobiotin => Biotin. Dethiobiotin + Sulfur donor + 2 S-Adenosyl-L-methionine + 2 e- + 2 H+ <=> Biotin + 2 L-Methionine + 2 5'-Deoxyadenosine (R01078, EC 2.8.1.6). Catalysed by biotin synthase: bioB (JMUB5695_02727).

Further reactions
* 3-Ketoglutaryl-[acp] methyl ester => 3-Hydroxyglutaryl-[acp] methyl ester. 3-Ketoglutaryl-[acp] methyl ester + NADPH + H+ <=> 3-Hydroxyglutaryl-[acp] methyl ester + NADP+ (R10116, EC 1.1.1.100). Catalysed by 3-oxoacyl-[acyl-carrier protein] reductase: JMUB5695_00767, JMUB5695_01761, JMUB5695_01819, fabG4 (JMUB5695_04464), JMUB5695_04620, JMUB5695_00478, JMUB5695_00766, ditI_1 (JMUB5695_00807), JMUB5695_00978, JMUB5695_00993, fabG2_2 (JMUB5695_01746).
* 3-Ketopimeloyl-[acp] methyl ester => 3-Hydroxypimeloyl-[acp] methyl ester. 3-Ketopimeloyl-[acp] methyl ester + NADPH + H+ <=> 3-Hydroxypimeloyl-[acp] methyl ester + NADP+ (R10120, EC 1.1.1.100). Catalysed by 3-oxoacyl-[acyl-carrier protein] reductase: JMUB5695_00767, JMUB5695_01761, JMUB5695_01819, fabG4, JMUB5695_04620, JMUB5695_00478, JMUB5695_00766, ditI_1, JMUB5695_00978, JMUB5695_00993, fabG2_2.
* 8-Amino-7-(carboxyamino)nonanoate => Dethiobiotin. 8-Amino-7-(carboxyamino)nonanoate + ATP <=> Dethiobiotin + ADP + Orthophosphate (R12934, EC 6.3.3.3). Catalysed by dethiobiotin synthetase: bioD.
* Biotin => Biotinyl-5'-AMP. ATP + Biotin <=> Diphosphate + Biotinyl-5'-AMP (R01074, EC 6.3.4.15). Catalysed by BirA family transcriptional regulator, biotin operon repressor / biotin---[acetyl-CoA-carboxylase] ligase: JMUB5695_03685.
* Biotinyl-5'-AMP => Holo-[carboxylase]. Biotinyl-5'-AMP + Apo-[carboxylase] <=> AMP + Holo-[carboxylase] (R05145, EC 6.3.4.15). Catalysed by BirA family transcriptional regulator, biotin operon repressor / biotin---[acetyl-CoA-carboxylase] ligase: JMUB5695_03685.

Modules complete in this genome
* Biotin biosynthesis, pimeloyl-ACP/CoA => biotin (M00123)
